# Riboflavin metabolism - Mycolicibacterium celeriflavum
KEGG pathway mcee00740
Organism: Mycolicibacterium celeriflavum (Prokaryotes > Bacteria > Actinomycetota > Mycolicibacterium)
The steps and any description are KEGG's general ones. This genome's genes are matched to them by orthology.
Class: Metabolism > Metabolism of cofactors and vitamins

[Riboflavin biosynthesis, plants and bacteria, GTP => riboflavin/FMN/FAD (module M00125, partly present)]
(1) GTP => 2,5-Diamino-6-(5-phospho-D-ribosylamino)pyrimidin-4(3H)-one. GTP + 4 H2O <=> Formate + 2,5-Diamino-6-(5-phospho-D-ribosylamino)pyrimidin-4(3H)-one + 2 Orthophosphate (R00425, EC 3.5.4.25). Catalysed by 3,4-dihydroxy 2-butanone 4-phosphate synthase / GTP cyclohydrolase II: ribAB (MCEL_11440).
(2) 2,5-Diamino-6-(5-phospho-D-ribosylamino)pyrimidin-4(3H)-one => 5-Amino-6-(5'-phosphoribosylamino)uracil. 2,5-Diamino-6-(5-phospho-D-ribosylamino)pyrimidin-4(3H)-one + H2O <=> 5-Amino-6-(5'-phosphoribosylamino)uracil + Ammonia (R03459, EC 3.5.4.26). Catalysed by diaminohydroxyphosphoribosylaminopyrimidine deaminase / 5-amino-6-(5-phosphoribosylamino)uracil reductase: ribD (MCEL_11530).
(3) 5-Amino-6-(5'-phosphoribosylamino)uracil => 5-Amino-6-(5'-phospho-D-ribitylamino)uracil. 5-Amino-6-(5'-phospho-D-ribitylamino)uracil + NADP+ <=> 5-Amino-6-(5'-phosphoribosylamino)uracil + NADPH + H+ (R03458, EC 1.1.1.193). Catalysed by diaminohydroxyphosphoribosylaminopyrimidine deaminase / 5-amino-6-(5-phosphoribosylamino)uracil reductase: ribD.
(4) 5-Amino-6-(5'-phospho-D-ribitylamino)uracil => 5-Amino-6-(1-D-ribitylamino)uracil. Reaction R07280. No gene is listed for this step.
(5) New starting compound: D-Ribulose 5-phosphate => L-3,4-Dihydroxybutan-2-one 4-phosphate. D-Ribulose 5-phosphate <=> L-3,4-Dihydroxybutan-2-one 4-phosphate + Formate (R07281, EC 4.1.99.12). Catalysed by 3,4-dihydroxy 2-butanone 4-phosphate synthase / GTP cyclohydrolase II: ribAB.
(6) 5-Amino-6-(1-D-ribitylamino)uracil + L-3,4-Dihydroxybutan-2-one 4-phosphate => 6,7-Dimethyl-8-(D-ribityl)lumazine. 5-Amino-6-(1-D-ribitylamino)uracil + L-3,4-Dihydroxybutan-2-one 4-phosphate <=> 6,7-Dimethyl-8-(D-ribityl)lumazine + 2 H2O + Orthophosphate (R04457, EC 2.5.1.78). Catalysed by 6,7-dimethyl-8-ribityllumazine synthase: ribH (MCEL_11430).
(7) 6,7-Dimethyl-8-(D-ribityl)lumazine => Riboflavin. 2 6,7-Dimethyl-8-(D-ribityl)lumazine <=> Riboflavin + 5-Amino-6-(1-D-ribitylamino)uracil (R00066, EC 2.5.1.9). Catalysed by riboflavin synthase: MCEL_11460.
(8) Riboflavin => FMN. ATP + Riboflavin <=> ADP + FMN (R00549, EC 2.7.1.26). Catalysed by riboflavin kinase / FMN adenylyltransferase: ribF (MCEL_14220).
(9) FMN => FAD. ATP + FMN <=> Diphosphate + FAD (R00161, EC 2.7.7.2). Catalysed by riboflavin kinase / FMN adenylyltransferase: ribF.

[Further reactions]
* Reduced FMN => Dimethylbenzimidazole. Reduced FMN + Oxygen <=> Dimethylbenzimidazole + D-Erythrose 4-phosphate + H2O (R09083, EC 1.13.11.79). Catalysed by 5,6-dimethylbenzimidazole synthase: bluB (MCEL_37610).
* FMN => Reduced FMN. Reduced FMN + NADP+ <=> FMN + NADPH + H+ (R05706, EC 1.5.1.38). Catalysed by FMN reductase: MCEL_47630.

[Compounds on the reference map, across all species]
FAD; GTP; FMN; D-Ribulose 5-phosphate; Dimethylallyl diphosphate; Riboflavin; Ribitol; Reduced riboflavin; 5-Amino-6-(5'-phosphoribosylamino)uracil; 2,5-Diamino-6-(5-phospho-D-ribosylamino)pyrimidin-4(3H)-one; FADH2; Prenol; Lumichrome; Reduced FMN; Dimethylbenzimidazole; 6,7-Dimethyl-8-(D-ribityl)lumazine; 5-Amino-6-(5'-phospho-D-ribitylamino)uracil; 5-Amino-6-(1-D-ribitylamino)uracil; 7-Hydroxy-6-methyl-8-ribityllumazine; L-3,4-Dihydroxybutan-2-one 4-phosphate; 2-Amino-5-formylamino-6-(5-phospho-D-ribosylamino)pyrimidin-4(3H)-one; 2,5-Diamino-6-(5-phospho-D-ribitylamino)pyrimidin-4(3H)-one; Dimethylallyl phosphate; Prenylated FMNH2

[Related pathways]
* Pentose phosphate pathway; Pentose and glucuronate interconversions; Purine metabolism; Porphyrin metabolism; Terpenoid backbone biosynthesis
